Pathway: Alanine, aspartate and glutamate metabolism - Pyrobaculum aerophilum
KEGG pathway pai00250
Organism: Pyrobaculum aerophilum (Prokaryotes > Archaea > Thermoproteota > Pyrobaculum)
Derived from the reference map by orthology, which does not show that the pathway is active here.
Class: Metabolism > Amino acid metabolism

[Reactions]
- 4-Aminobutanoate <=> Succinate semialdehyde. 4-Aminobutanoate + 2-Oxoglutarate <=> Succinate semialdehyde + L-Glutamate (R01648, EC 2.6.1.19). Catalysed by 4-aminobutyrate aminotransferase: PAE1799.
- L-Glutamate <=> Ammonia + 2-Oxoglutarate. L-Glutamate + NAD+ + H2O <=> 2-Oxoglutarate + Ammonia + NADH + H+ (R00243, EC 1.4.1.3). Catalysed by glutamate dehydrogenase (NAD(P)+): PAE1996, PAE3438.
- L-Glutamate <=> Ammonia + 2-Oxoglutarate. L-Glutamate + NADP+ + H2O <=> 2-Oxoglutarate + Ammonia + NADPH + H+ (R00248, EC 1.4.1.13, 1.4.1.3). Catalysed by glutamate dehydrogenase (NAD(P)+): PAE1996, PAE3438; glutamate synthase (NADPH) small chain: PAE3227.
- L-Glutamine + 2-Oxoglutarate => L-Glutamate. 2 L-Glutamate + NADP+ <=> L-Glutamine + 2-Oxoglutarate + NADPH + H+ (R00114, EC 1.4.1.13). Catalysed by glutamate synthase (NADPH) small chain: PAE3227.
- L-Glutamate => L-Glutamine. ATP + L-Glutamate + Ammonia <=> ADP + Orthophosphate + L-Glutamine (R00253, EC 6.3.1.2). Catalysed by glutamine synthetase: PAE2556, PAE3442.
- L-Glutamine => Ammonia + L-Glutamate. L-Glutamine + H2O <=> L-Glutamate + Ammonia (R00256, EC 3.5.1.2, 6.3.5.5). Catalysed by carbamoyl-phosphate synthase large subunit: PAE0947; carbamoyl-phosphate synthase small subunit: PAE0946; phosphoribosylformylglycinamidine synthase subunit PurQ / glutaminase: PAE0222.
- L-Glutamine => Carbamoyl phosphate. 2 ATP + L-Glutamine + HCO3- + H2O <=> 2 ADP + Orthophosphate + L-Glutamate + Carbamoyl phosphate (R00575, EC 6.3.5.5). Catalysed by carbamoyl-phosphate synthase large subunit: PAE0947; carbamoyl-phosphate synthase small subunit: PAE0946.
- L-Glutamine => D-Glucosamine 6-phosphate. L-Glutamine + D-Fructose 6-phosphate <=> L-Glutamate + D-Glucosamine 6-phosphate (R00768, EC 2.6.1.16). Catalysed by glutamine---fructose-6-phosphate transaminase (isomerizing): PAE3025.
- L-Glutamine => 5-Phosphoribosylamine. 5-Phosphoribosylamine + Diphosphate + L-Glutamate <=> L-Glutamine + 5-Phospho-alpha-D-ribose 1-diphosphate + H2O (R01072, EC 2.4.2.14). Catalysed by amidophosphoribosyltransferase: PAE0218, PAE0226.
- L-Aspartate <=> Oxaloacetate. L-Aspartate + 2-Oxoglutarate <=> Oxaloacetate + L-Glutamate (R00355, EC 2.6.1.1). Catalysed by aspartate aminotransferase: PAE1964, PAE2251.
- L-Asparagine => L-Aspartate. L-Asparagine + H2O <=> L-Aspartate + Ammonia (R00485, EC 3.5.1.1). Catalysed by L-asparaginase / beta-aspartyl-peptidase: PAE3083.
- L-Aspartate <=> L-Asparagine. ATP + L-Aspartate + L-Glutamine + H2O <=> AMP + Diphosphate + L-Asparagine + L-Glutamate (R00578, EC 6.3.5.4). Catalysed by asparagine synthase (glutamine-hydrolysing): PAE0376.
- L-Aspartate => N6-(1,2-Dicarboxyethyl)-AMP. GTP + IMP + L-Aspartate <=> GDP + Orthophosphate + N6-(1,2-Dicarboxyethyl)-AMP (R01135, EC 6.3.4.4). Catalysed by adenylosuccinate synthase: PAE0974.
- N6-(1,2-Dicarboxyethyl)-AMP => Fumarate. N6-(1,2-Dicarboxyethyl)-AMP <=> Fumarate + AMP (R01083, EC 4.3.2.2). Catalysed by adenylosuccinate lyase: PAE0972.
- L-Aspartate => N-Carbamoyl-L-aspartate. Carbamoyl phosphate + L-Aspartate <=> Orthophosphate + N-Carbamoyl-L-aspartate (R01397, EC 2.1.3.2). Catalysed by aspartate carbamoyltransferase catalytic subunit: PAE0770; aspartate carbamoyltransferase regulatory subunit: PAE3265.
- L-Aspartate => N-(L-Arginino)succinate. ATP + L-Citrulline + L-Aspartate <=> AMP + Diphosphate + N-(L-Arginino)succinate (R01954, EC 6.3.4.5). Catalysed by argininosuccinate synthase: PAE2884.
- N-(L-Arginino)succinate => Fumarate. N-(L-Arginino)succinate <=> Fumarate + L-Arginine (R01086, EC 4.3.2.1). Catalysed by argininosuccinate lyase: PAE2887.
